Organism: Rattus norvegicus (translated from human by orthology)
Evidence: text mining, prediction, high-throughput screens or automatic expansion of pathway diagrams; not curated as such by hand

Text-mined or predicted regulation:
E2f4 regulates transcription of [this gene product] [HTRIdb, PAZAR, DoRothEA confidence D; PMID 17531812]
Transcription factors without a cited paper, each regulates transcription of [this gene product]: A0A8I5ZMQ8 [ENCODE-proximal, HOCOMOCO, JASPAR, PAZAR, DoRothEA confidence C]; Egr1, Esr1, Ets1, Fos, Foxa1, Foxp1, Gata2, Hnf4a, Mitf, Tfap2c, Tp53 [PAZAR, DoRothEA confidence D]

Target: Snx19
Identifier: A0A8I6ABN1